Organism: Fragaria vesca
Source: MapMan bin assignment (PLAZA 5.0)

Genes assigned to this bin (1):
- FvH4_5g15250

MapMan bin: Vesicle trafficking > endocytic trafficking > Retromer-mediated protein recycling > Retromer complex > component VPS29
Identifier: 22.4.2.1.2
Parent bin: Vesicle trafficking > endocytic trafficking > Retromer-mediated protein recycling > Retromer complex
